Pathway: Tryptophan metabolism - Tuanshanicoccus yangjingiae
KEGG pathway tya00380
Organism: Tuanshanicoccus yangjingiae (Prokaryotes > Bacteria > Bacilli > Tuanshanicoccus)
Derived from the reference map by orthology, which does not show that the pathway is active here.
Only part of this genome's gene assignments is listed here.
Class: Metabolism > Amino acid metabolism

Reactions:
  2-Oxoadipate => Glutaryl-CoA. 2-Oxoadipate + CoA + NAD+ <=> Glutaryl-CoA + CO2 + NADH + H+ (R01933, EC 1.2.1.-). Catalysed by dihydrolipoyl dehydrogenase: lpdA (JDW14_02125).
